One subsystem of ecYeastGEM_batch (ecModels, model), a genome-scale metabolic model of Saccharomyces cerevisiae S288C: 16 reactions and 12 genes.

reaction | equation | compartment | EC | gene rule | PMID
3,4-dihydroxy-2-butanone-4-phosphate synthase (No1) | D-ribulose 5-phosphate + 3.9683e-05 prot_Q99258 => 2-hydroxy-3-oxobutyl phosphate + formate + H+ | cytoplasm | - | RIB3 [YDR487C] | -
riboflavin synthase (No1) | 2-hydroxy-3-oxobutyl phosphate + 5-amino-6-(D-ribitylamino)uracil + 1.2025e-05 prot_P50861 => 6,7-dimethyl-8-(1-D-ribityl)lumazine + H+ + 2 H2O + phosphate | cytoplasm | - | RIB4 [YOL143C] | -
riboflavin synthase (No1) | 2 6,7-dimethyl-8-(1-D-ribityl)lumazine + H+ + 0.020576 prot_P38145 => 5-amino-6-(D-ribitylamino)uracil + riboflavin | cytoplasm | - | RIB5 [YBR256C] | -
riboflavin kinase (No1) | ATP + riboflavin + 0.0027778 prot_Q03778 => ADP + FMN + H+ | cytoplasm | - | FMN1 [YDR236C] | -
FMN adenylyltransferase (No1) | ATP + FMN + H+ + 0.33548 prot_P38913 => diphosphate + FAD | cytoplasm | - | FAD1 [YDL045C] | -
acid phosphatase (secreted) (arm) | FMN + H2O => pmet_r_0116 | extracellular | - | PHO5 [YBR093C] or PHO11 [YAR071W] or PHO3 [YBR092C] or PHO12 [YHR215W] | -
acid phosphatase (secreted) (No1) | pmet_r_0116 [extracellular] + 2.9899e-07 prot_P00635 [cytoplasm] => phosphate [extracellular] + riboflavin [extracellular] | several | - | PHO5 [YBR093C] | -
acid phosphatase (secreted) (No2) | pmet_r_0116 [extracellular] + 2.9899e-07 prot_P35842 [cytoplasm] => phosphate [extracellular] + riboflavin [extracellular] | several | - | PHO11 [YAR071W] | -
acid phosphatase (secreted) (No3) | pmet_r_0116 [extracellular] + 2.9899e-07 prot_P24031 [cytoplasm] => phosphate [extracellular] + riboflavin [extracellular] | several | - | PHO3 [YBR092C] | -
acid phosphatase (secreted) (No4) | pmet_r_0116 [extracellular] + 2.9899e-07 prot_P38693 [cytoplasm] => phosphate [extracellular] + riboflavin [extracellular] | several | - | PHO12 [YHR215W] | -
GTP cyclohydrolase II (No1) | GTP + 3 H2O + 6.43e-07 prot_P38066 => 2,5-diamino-4-hydroxy-6-(5-phosphoribosylamino)pyrimidine + diphosphate + formate + 2 H+ | cytoplasm | - | RIB1 [YBL033C] | -
2,5-diamino-6-ribosylamino-4(3H)-pyrimidinone 5'-phosphate reductase (NADPH) (No1) | 2,5-diamino-4-hydroxy-6-(5-phosphoribosylamino)pyrimidine + H+ + NADPH + 0.416667 prot_P33312 => 2,5-diamino-6-(5-phosphono)ribitylamino-4(3H)-pyrimidinone + NADP(+) | cytoplasm | - | RIB7 [YBR153W] | -
2,5-diamino-6-ribitylamino-4(3H)-pyrimidinone 5'-phosphate deaminase (No1) | 2,5-diamino-6-(5-phosphono)ribitylamino-4(3H)-pyrimidinone + H+ + H2O + 0.0028058 prot_Q12362 => 5-amino-6-(5-phosphoribitylamino)uracil + ammonium | cytoplasm | - | RIB2 [YOL066C] | -
riboflavin kinase (No1) | ATP [mitochondrion] + riboflavin [mitochondrion] + 0.0027778 prot_Q03778 [cytoplasm] => ADP [mitochondrion] + FMN [mitochondrion] + H+ [mitochondrion] | several | - | FMN1 [YDR236C] | -
thiamin diphosphatase (No1) | 2 H2O [extracellular] + TDP [extracellular] + 4.0258e-06 prot_P24031 [cytoplasm] => H+ [extracellular] + 2 phosphate [extracellular] + thiamine [extracellular] | several | - | PHO3 [YBR092C] | -
thiamin phosphatase (No1) | H2O [extracellular] + TMP [extracellular] + 2.9899e-07 prot_P24031 [cytoplasm] => phosphate [extracellular] + thiamine [extracellular] | several | - | PHO3 [YBR092C] | -

Genes: RIB2, RIB7, RIB3, PHO5, PHO11, PHO3, PHO12, FAD1, RIB1, FMN1, RIB4, RIB5

Subsystem: Riboflavin metabolism